Cobalamine/B12 biosynthesis in Photorhabdus laumondii sub laumondii TTO1

Genome GCF_000196155.1 (Gammaproteobacteria); 18 of 24 orthologous groups present.

- CysG, Uroporphyrinogen-III C-methyltransferase (COG0007; EC 2.1.1.107): PLU_RS03535 (WP_011145084.1, 470 aa), PLU_RS14765 (WP_041380961.1, 260 aa)
  uroporphyrinogen III + 2 S-adenosyl-L-methionine = precorrin-2 + 2 S-adenosyl-L-homocysteine + H(+)
- CobF, Precorrin-2 methylase (COG2243; EC 2.1.1.130): PLU_RS14860 (WP_011147207.1, 237 aa)
  precorrin-2 + S-adenosyl-L-methionine = precorrin-3A + S-adenosyl-L-homocysteine + H(+)
- CobJ, Precorrin-3B methylase (COG1010; EC 2.1.1.131): PLU_RS14875 (WP_011147210.1, 241 aa)
  precorrin-3B + S-adenosyl-L-methionine = precorrin-4 + S-adenosyl-L-homocysteine + 3 H(+)
- CobM, Precorrin-4 methylase (COG2875; EC 2.1.1.133;EC 2.1.1.271): PLU_RS14885 (WP_011147212.1, 257 aa)
  precorrin-4 + S-adenosyl-L-methionine = precorrin-5 + S-adenosyl-L-homocysteine; Co-precorrin-4 + S-adenosyl-L-methionine = Co-precorrin-5A + S-adenosyl-L-homocysteine + H(+)
- CobK, Precorrin-6x reductase (COG2099; EC 1.3.1.54): PLU_RS14870 (WP_011147209.1, 261 aa)
  precorrin-6B + NADP(+) = precorrin-6A + NADPH + 2 H(+)
- CobL, Precorrin-6B methylase 1 (COG2241; EC 2.1.1.132): PLU_RS14895 (WP_011147214.1, 200 aa)
  precorrin-6B + 2 S-adenosyl-L-methionine = precorrin-8X + 2 S-adenosyl-L-homocysteine + CO2 + 3 H(+)
- CobL, Precorrin-6B methylase 2 (COG2242; EC 2.1.1.132): PLU_RS14890 (WP_011147213.1, 189 aa)
  precorrin-6B + 2 S-adenosyl-L-methionine = precorrin-8X + 2 S-adenosyl-L-homocysteine + CO2 + 3 H(+)
- CobH, Precorrin-8X methylmutase CbiC/CobH (COG2082; EC 5.4.99.61): PLU_RS14905 (WP_011147216.1, 210 aa)
  precorrin-8X + 3 H(+) = hydrogenobyrinate
- CobB, Cobyrinic acid a,c-diamide synthase (COG1797; EC 6.3.5.9;EC6.3.5.11): PLU_RS14915 (WP_011147218.1, 460 aa)
  hydrogenobyrinate + 2 L-glutamine + 2 ATP + 2 H2O = hydrogenobyrinate a,c-diamide + 2 L-glutamate + 2 ADP + 2 phosphate + 2 H(+); cob(II)yrinate + 2 L-glutamine + 2 ATP + 2 H2O = cob(II)yrinate a,c diamide + 2 L-glutamate + 2 ADP + 2 phosphate + 2 H(+)
- BtuR, ATP:corrinoid adenosyltransferase (COG2109; EC 2.5.1.17): PLU_RS12160 (WP_109791974.1, 196 aa), PLU_RS14745 (WP_011147183.1, 185 aa)
  (1) 2 cob(II)alamin + reduced [electron-transfer flavoprotein] + 2 ATP = 2 adenosylcob(III)alamin + 2 triphosphate + oxidized [electron-transfer flavoprotein] + 3 H(+). (2) 2 cob(II)yrinate a,c diamide + reduced [electron-transfer flavoprotein] + 2 ATP = 2 adenosylcob(III)yrinate a,c-diamide + 2 triphosphate + oxidized [electron-transfer flavoprotein] + 3 H(+)
- CobQ, Cobyric acid synthase (COG1492; EC 6.3.5.10): PLU_RS14855 (WP_011147206.1, 512 aa)
  adenosylcob(III)yrinate a,c-diamide + 4 L-glutamine + 4 ATP + 4 H2O = adenosylcob(III)yrate + 4 L-glutamate + 4 ADP + 4 phosphate + 4 H(+)
- CbiB, Cobalamin biosynthesis protein CobD/CbiB (COG1270; EC 6.3.1.10): PLU_RS14910 (WP_011147217.1, 319 aa)
  (1) (R)-1-aminopropan-2-yl phosphate + adenosylcob(III)yrate + ATP = adenosylcob(III)inamide phosphate + ADP + phosphate + H(+). (2) (R)-1-aminopropan-2-ol + adenosylcob(III)yrate + ATP = adenosylcob(III)inamide + ADP + phosphate + H(+)
- CobU, Adenosyl cobinamide kinase/adenosyl cobinamide phosphate guanylyltransferase (COG2087; EC 2.7.7.62;EC 2.7.1.156): PLU_RS14850 (WP_011147205.1, 181 aa)
  adenosylcob(III)inamide phosphate + GTP + H(+) = adenosylcob(III)inamide-GDP + diphosphate; (1) adenosylcob(III)inamide + GTP = adenosylcob(III)inamide phosphate + GDP + H(+). (2) adenosylcob(III)inamide + ATP = adenosylcob(III)inamide phosphate + ADP + H(+)
- CobS, Cobalamin synthase CobS (adenosylcobinamide-GDP ribazoletransferase) (COG0368; EC 2.7.8.26): PLU_RS14845 (WP_011147204.1, 248 aa)
  (1) alpha-ribazole + adenosylcob(III)inamide-GDP = adenosylcob(III)alamin + GMP + H(+). (2) alpha-ribazole 5'-phosphate + adenosylcob(III)inamide-GDP = adenosylcob(III)alamin 5'-phosphate + GMP + H(+)
- CbiK, Cobalamin biosynthesis protein CbiK, Co2+ chelatase (COG4822; EC 4.99.1.3): PLU_RS14865 (WP_011147208.1, 264 aa)
  (1) Co-sirohydrochlorin + 2 H(+) = sirohydrochlorin + Co(2+). (2) Co-precorrin-2 + 3 H(+) = precorrin-2 + Co(2+)
- CbiG, Cobalt-precorrin 5A hydrolase (COG2073; EC 3.7.1.12): PLU_RS14880 (WP_011147211.1, 353 aa)
  Co-precorrin-5A + H2O = Co-precorrin-5B + acetaldehyde + H(+)
- CbiD, Cobalt-precorrin-5B methyltransferase (COG1903; EC 2.1.1.195): PLU_RS14900 (WP_011147215.1, 378 aa)
  Co-precorrin-5B + S-adenosyl-L-methionine = Co-precorrin-6A + S-adenosyl-L-homocysteine
- CobT, NaMN:DMB phosphoribosyltransferase (COG2038; EC 2.4.2.21): PLU_RS14820 (WP_011147199.1, 349 aa)
  5,6-dimethylbenzimidazole + nicotinate beta-D-ribonucleotide = alpha-ribazole 5'-phosphate + nicotinate + H(+)
Not found in this genome: CobN (COG1429), CobT2 (COG4547), PduO (COG2096), CobY (COG2266), SirB (COG2138), CbiZ (COG1865)
